Protein biosynthesis > ribosome biogenesis > large ribosomal subunit (LSU) > LSU processome > pre-60S ribosomal subunit nuclear assembly > PES-BOP1-WDR12 (PeBoW) complex > component BOP1
Selaginella moellendorffii, MapMan bin assignment (PLAZA 5.0)

Identifier: 17.1.2.2.1.10.2
Parent bin: Protein biosynthesis > ribosome biogenesis > large ribosomal subunit (LSU) > LSU processome > pre-60S ribosomal subunit nuclear assembly > PES-BOP1-WDR12 (PeBoW) complex

Genes assigned to this bin (2):
- SMO361G0066
- SMO004G0015
